MapMan bin: Protein homeostasis > proteolysis > serine-type peptidase activities > chloroplast Clp-type protease complex > non-proteolytic core component ClpR
Species: Brassica napus
Database: MapMan bin assignment (PLAZA 5.0)
Identifier: 19.4.2.9.2
Parent bin: Protein homeostasis > proteolysis > serine-type peptidase activities > chloroplast Clp-type protease complex

Genes assigned to this bin (12):
A03p50270, C03p89410, C07p48450, C05p07120, C08p12450, C07p48510, C01p25420, A08p34810, A08p03440, C05p34170, A08p08900, A01p20270
